L-threonine biosynthesis in Sulfurimonas lithotrophica

Class: Amino-acid biosynthesis. Proteins placed by automatic annotation (unreviewed entries).

Sub-pathway: L-threonine from L-aspartate
Step 1 of 5: aspartate kinase (EC 2.7.2.4). Genes: FJR48_02035 (A0A5P8NYU3)
  L-aspartate + ATP = 4-phospho-L-aspartate + ADP [RHEA:23776]
Step 2 of 5: aspartate-semialdehyde dehydrogenase (EC 1.2.1.11). Genes: asd (FJR48_03585, A0A5P8NZH3)
  L-aspartate 4-semialdehyde + phosphate + NADP(+) = 4-phospho-L-aspartate + NADPH + H(+) [RHEA:24284]
Step 4 of 5: homoserine kinase (EC 2.7.1.39). Genes: thrB (FJR48_07255, A0A5P8P1N2)
  L-homoserine + ATP = O-phospho-L-homoserine + ADP + H(+) [RHEA:13985]
Step 5 of 5: threonine synthase (EC 4.2.3.1). Genes: FJR48_07680 (A0A5P8P1X2)
  O-phospho-L-homoserine + H2O = L-threonine + phosphate [RHEA:10840]

Not placed at a step:
Other members. Genes: FJR48_11040 (A0A5P8P3H8)
